Organism: Microbispora catharanthi. Proteins placed by automatic annotation (unreviewed entries).

Sub-pathway: L-alanine and anthranilate from L-kynurenine
Step 1 of 1: kynureninase (EC 3.7.1.3). Genes: kynU (FH610_026860, A0A5N6BNA2)
  L-kynurenine + H2O = anthranilate + L-alanine + H(+) [RHEA:16813]
  3-hydroxy-L-kynurenine + H2O = 3-hydroxyanthranilate + L-alanine + H(+) [RHEA:25143]

Pathway: L-kynurenine degradation (amino-acid degradation) in Microbispora catharanthi.
